Pathway: Biotin metabolism - Strongylocentrotus purpuratus (purple sea urchin)
KEGG pathway spu00780
Organism: Strongylocentrotus purpuratus (purple sea urchin) (Eukaryotes > Animals > other Deuterostomes > Echinoderms)
Genes are placed on KEGG's reference pathway by orthology. The organism may not use every step.
Class: Metabolism > Metabolism of cofactors and vitamins

Biotin (vitamin H or vitamin B7) is the essential cofactor of biotin-dependent carboxylases, such as pyruvate carboxylase and acetyl-CoA carboxylase. Mammals cannot synthesize biotin, while in bacteria, fungi, and plants it is synthesized from pimelate thioester through different pathways. In E. coli and many organisms, pimelate thioester is derived from malonyl-ACP. The pathway starts with the methylation to malonyl-ACP methyl ester, followed by the fatty acid chain elongation cycle to form pimeloyl-ACP methyl ester, which is then demethylated to form pimeloyl-ACP. Pimeloyl-ACP is converted to biotin through the final four steps in the biotin bicyclic ring assembly, which are conserved among biotin-producing organisms. In B. subtilis, biotin is derived from pimeloyl-ACP formed by oxidative cleavage of long-chain acyl-ACPs. Some bacteria synthesize biotin from pimeloyl-CoA derived from pimelate. Biotin is covalently attached to biotin-dependent carboxylase by biotin protein ligase, also known as holocarboxylase synthase in mammals, to form an active holocarboxylase. After degradation of the biotinylated carboxylase into biocytin, it is further degraded by biotinidase to release free biotin, which is recycled in holocarboxylase synthesis. Biotin is catabolized by beta-oxidation of the valeric acid side chain or oxidation of sulfur in the heterocyclic ring.

[Reactions]
  Malonyl-[acp] methyl ester => 3-Ketoglutaryl-[acp] methyl ester. Malonyl-[acp] methyl ester + Malonyl-[acyl-carrier protein] <=> 3-Ketoglutaryl-[acp] methyl ester + CO2 + Acyl-carrier protein (R10115, EC 2.3.1.179). Catalysed by 3-oxoacyl-[acyl-carrier-protein] synthase II: 577252, 591083.
  Glutaryl-[acp] methyl ester => 3-Ketopimeloyl-[acp] methyl ester. Glutaryl-[acp] methyl ester + Malonyl-[acyl-carrier protein] <=> 3-Ketopimeloyl-[acp] methyl ester + CO2 + Acyl-carrier protein (R10119, EC 2.3.1.179). Catalysed by 3-oxoacyl-[acyl-carrier-protein] synthase II: 577252, 591083.
  Biotin => Biotinyl-5'-AMP. ATP + Biotin <=> Diphosphate + Biotinyl-5'-AMP (R01074, EC 6.3.4.10, 6.3.4.11, 6.3.4.15, 6.3.4.9). Catalysed by biotin---protein ligase: hlcs (577740).
  Biotinyl-5'-AMP => Holo-[carboxylase]. Biotinyl-5'-AMP + Apo-[carboxylase] <=> AMP + Holo-[carboxylase] (R05145, EC 6.3.4.10, 6.3.4.11, 6.3.4.15, 6.3.4.9). Catalysed by biotin---protein ligase: hlcs.
  Biocytin => L-Lysine + Biotin. Biocytin + H2O <=> Biotin + L-Lysine (R01077, EC 3.5.1.12). Catalysed by biotinidase: 575770.

[Compounds on the reference map, across all species]
L-Lysine; Urea; Biotin; 7,8-Diaminononanoate; Pimeloyl-CoA; 8-Amino-7-oxononanoate; Malonyl-[acyl-carrier protein]; Biotinyl-CoA; Dethiobiotin; Pimelate; Biocytin; Biotinyl-5'-AMP; Holo-[carboxylase]; Malonyl-[acp] methyl ester; Pimeloyl-[acyl-carrier protein]; Pimeloyl-[acyl-carrier protein] methyl ester; 3-Ketoglutaryl-[acp] methyl ester; 3-Hydroxyglutaryl-[acp] methyl ester; Enoylglutaryl-[acp] methyl ester; Glutaryl-[acp] methyl ester; 3-Ketopimeloyl-[acp] methyl ester; 3-Hydroxypimeloyl-[acp] methyl ester; Enoylpimeloyl-[acp] methyl ester; Bisnorbiotin; Tetranorbiotin; Biotin sulfoxide; Biotin sulfone; Long-chain acyl-[acyl-carrier protein]; 8-Amino-7-(carboxyamino)nonanoate

[Related pathways]
  Fatty acid biosynthesis; Lysine degradation
